AGORA2 Pseudoxanthomonas mexicana CCH9 G4: Fructose and mannose metabolism
Organism: Pseudoxanthomonas mexicana CCH9 G4
4 reactions and 3 genes.
Reactions are grouped by the subsystem they have in other AGORA2 strains.

reaction | equation | compartment | EC | gene rule | PMID
Mannose-1-Phosphate Guanylyltransferase (GDP) | GDP + H+ + D-Mannose 1-phosphate → GDP-alpha-D-mannose(2-) + phosphate | cytoplasm | 2.7.7.22 | AX730_RS03655 | -
Phosphomannomutase | D-Mannose 1-phosphate ⇌ D-Mannose 6-phosphate | cytoplasm | 5.4.2.8 | AX730_RS17665 | -
Mannose-6-Phosphate Isomerase | D-Mannose 6-phosphate ⇌ D-Fructose 6-phosphate | cytoplasm | 5.3.1.8 | AX730_RS03655 | -
xylose isomerase | D-glucose ⇌ D-Fructose | cytoplasm | 5.3.1.5 | AX730_RS02400 | -

Genes: AX730_RS03655, AX730_RS17665, AX730_RS02400